# Butanoate metabolism - Gleimia europaea
KEGG pathway geu00650
Organism: Gleimia europaea (Prokaryotes > Bacteria > Actinomycetota > Gleimia)
The steps and any description are KEGG's general ones. This genome's genes are matched to them by orthology.
Class: Metabolism > Carbohydrate metabolism

[Reactions]
Succinate semialdehyde => Succinate. Succinate semialdehyde + NAD+ + H2O <=> Succinate + NADH + H+ (R00713, EC 1.2.1.16). Catalysed by succinate-semialdehyde dehydrogenase / glutarate-semialdehyde dehydrogenase: CJ185_005440.
Succinate semialdehyde => Succinate. Succinate semialdehyde + NADP+ + H2O <=> Succinate + NADPH + H+ (R00714, EC 1.2.1.16, 1.2.1.79). Catalysed by succinate-semialdehyde dehydrogenase / glutarate-semialdehyde dehydrogenase: CJ185_005440.
Succinate <=> Fumarate. Quinone + Succinate <=> Hydroquinone + Fumarate (R02164, EC 1.3.5.1). Catalysed by succinate dehydrogenase flavoprotein subunit: CJ185_002935, CJ185_007360; succinate dehydrogenase iron-sulfur subunit: CJ185_002940, CJ185_007355; succinate dehydrogenase cytochrome b subunit: CJ185_002930, CJ185_007365.
Pyruvate => Acetyl-CoA. Acetyl-CoA + Formate <=> CoA + Pyruvate (R00212, EC 2.3.1.54). Catalysed by formate C-acetyltransferase: CJ185_002055.
Pyruvate => (S)-2-Acetolactate. (S)-2-Acetolactate + CO2 <=> 2 Pyruvate (R00226, EC 2.2.1.6). Catalysed by acetolactate synthase I/II/III large subunit: CJ185_002600; acetolactate synthase I/III small subunit: ilvN (CJ185_002605).
Pyruvate => Acetyl-CoA. 2 Reduced ferredoxin + Acetyl-CoA + CO2 + 2 H+ <=> 2 Oxidized ferredoxin + Pyruvate + CoA (R01196, EC 1.2.7.1). Catalysed by pyruvate ferredoxin oxidoreductase alpha subunit: CJ185_009365; pyruvate ferredoxin oxidoreductase beta subunit: CJ185_009360; pyruvate ferredoxin oxidoreductase gamma subunit: CJ185_009370.
Butanal => Butanoyl-CoA. Butanal + CoA + NAD+ <=> Butanoyl-CoA + NADH + H+ (R01172, EC 1.2.1.10). Catalysed by acetaldehyde dehydrogenase / alcohol dehydrogenase: CJ185_001505.
